A KEGG organism pathway
Organism: Acidobacterium capsulatum (Prokaryotes > Bacteria > Acidobacteriota > Acidobacterium)
The steps and any description are KEGG's general ones. This genome's genes are matched to them by orthology.

Reactions:
- Chloroacetaldehyde => Chloroacetic acid. Chloroacetaldehyde + NAD+ + H2O <=> Chloroacetic acid + NADH + H+ (R05286, EC 1.2.1.3). Catalysed by aldehyde dehydrogenase (NAD+): ACP_3483.
- trans-3-Chloro-2-propene-1-ol => trans-3-Chloroallyl aldehyde. trans-3-Chloro-2-propene-1-ol + NAD+ <=> trans-3-Chloroallyl aldehyde + NADH + H+ (R05233, EC 1.1.1.1). Catalysed by alcohol dehydrogenase, propanol-preferring: ACP_0589, adh (ACP_3493).
- trans-3-Chloroallyl aldehyde => trans-3-Chloroacrylic acid. trans-3-Chloroallyl aldehyde + H2O <=> trans-3-Chloroacrylic acid + 2 H+ (R05237, EC 1.2.1.3). Catalysed by aldehyde dehydrogenase (NAD+): ACP_3483.
- cis-3-Chloro-2-propene-1-ol => cis-3-Chloroallyl aldehyde. cis-3-Chloro-2-propene-1-ol + NAD+ <=> cis-3-Chloroallyl aldehyde + NADH + H+ (R05234, EC 1.1.1.1). Catalysed by alcohol dehydrogenase, propanol-preferring: ACP_0589, adh.
- cis-3-Chloroallyl aldehyde => cis-3-Chloroacrylic acid. cis-3-Chloroallyl aldehyde + H2O <=> cis-3-Chloroacrylic acid + 2 H+ (R05238, EC 1.2.1.3). Catalysed by aldehyde dehydrogenase (NAD+): ACP_3483.

The pathway described above: Chloroalkane and chloroalkene degradation - Acidobacterium capsulatum
KEGG pathway aca00625
Class: Metabolism > Xenobiotics biodegradation and metabolism
